(R)-pantothenate biosynthesis in Xanthomonas theicola

Class: Cofactor biosynthesis. Proteins placed by automatic annotation (unreviewed entries).

Sub-pathway: (R)-pantoate from 3-methyl-2-oxobutanoate
Step 1 of 2: 3-methyl-2-oxobutanoate hydroxymethyltransferase (EC 2.1.2.11). Genes: panB (XthCFBP4691_16040, A0A2S6ZC15)
  (6R)-5,10-methylene-5,6,7,8-tetrahydrofolate + 3-methyl-2-oxobutanoate + H2O = 2-dehydropantoate + (6S)-5,6,7,8-tetrahydrofolate [RHEA:11824]

Sub-pathway: beta-alanine from L-aspartate
Step 1 of 1: aspartate 1-decarboxylase (EC 4.1.1.11). Genes: panD (XthCFBP4691_16030, A0A2S6ZCC3)
  L-aspartate + H(+) = beta-alanine + CO2 [RHEA:19497]

Sub-pathway: (R)-pantothenate from (R)-pantoate and beta-alanine
Step 1 of 1: pantoate--beta-alanine ligase (AMP-forming) (EC 6.3.2.1). Genes: panC (XthCFBP4691_16035, A0A2S6ZBZ5)
  (R)-pantoate + beta-alanine + ATP = (R)-pantothenate + AMP + diphosphate + H(+) [RHEA:10912]
